A KEGG organism pathway
Organism: Paenalkalicoccus suaedae (Prokaryotes > Bacteria > Bacilli > Paenalkalicoccus)
Projected from a reference pathway through KEGG orthologs, so not all of it need apply to this organism.

[Reactions]
- L-Alanine <=> D-Alanine (R00401, EC 5.1.1.1). Catalysed by alanine racemase: alr (FLK61_25815).
- D-Alanine => D-Alanyl-D-alanine. ATP + 2 D-Alanine <=> ADP + Orthophosphate + D-Alanyl-D-alanine (R01150, EC 6.3.2.4). Catalysed by D-alanine-D-alanine ligase: FLK61_26730.
- D-Glutamine => D-Glutamate. D-Glutamine + H2O <=> D-Glutamate + Ammonia (R01579, EC 3.5.1.2). Catalysed by phosphoribosylformylglycinamidine synthase subunit PurQ / glutaminase: purQ (FLK61_27070).
- D-Glutamate => UDP-N-acetylmuramoyl-L-alanyl-D-glutamate. ATP + UDP-N-acetylmuramoyl-L-alanine + D-Glutamate <=> ADP + Orthophosphate + UDP-N-acetylmuramoyl-L-alanyl-D-glutamate (R02783, EC 6.3.2.9). Catalysed by UDP-N-acetylmuramoylalanine--D-glutamate ligase: FLK61_33065.
- L-Glutamate <=> D-Glutamate (R00260, EC 5.1.1.3). Catalysed by glutamate racemase: racE (FLK61_35495).
- LL-2,6-Diaminoheptanedioate <=> meso-2,6-Diaminoheptanedioate (R02735, EC 5.1.1.7). Catalysed by diaminopimelate epimerase: FLK61_29200.
- meso-2,6-Diaminoheptanedioate => L-Lysine. meso-2,6-Diaminoheptanedioate <=> L-Lysine + CO2 (R00451, EC 4.1.1.20). Catalysed by diaminopimelate decarboxylase: lysA (FLK61_30410).

The pathway described above: D-Amino acid metabolism - Paenalkalicoccus suaedae
KEGG pathway psua00470
Class: Metabolism > Metabolism of other amino acids
